Lipid metabolism > fatty acid synthesis > citrate shuttle > cytosolic NAD-dependent malate dehydrogenase
Galdieria sulphuraria, MapMan bin assignment (Mercator4 X4, Ensembl Plants 39)

Identifier: 5.1.1.3
Parent bin: Lipid metabolism > fatty acid synthesis > citrate shuttle

Genes assigned to this bin (2):
- Gasu_00540 (malate dehydrogenase)
- Gasu_34250 (malate dehydrogenase)
